Cobalamin transport and metabolism - Thauera sp. GDN1
KEGG pathway thag04980
Organism: Thauera sp. GDN1 (Prokaryotes > Bacteria > Betaproteobacteria > Thauera)
Derived from the reference map by orthology, which does not show that the pathway is active here.
Only part of this genome's gene assignments is listed here.
Class: Organismal Systems > Digestive system

Interactions and regulation (reference wiring, genes placed by orthology)
* cobO activates Cob(II)alamin by binding.
* Cobamide coenzyme activates scpA_1.
* Cobamide coenzyme binds CKCBHOJB_00873 [MMAA].
* CKCBHOJB_00873 [MMAA] binds scpA_1.

Genes
* metH (CKCBHOJB_03364): Methionine synthase [K00548; EC 2.1.1.13]
* cobO (CKCBHOJB_01167): Cobalamin adenosyltransferase [K00798; EC 2.5.1.17]
* scpA_1 (CKCBHOJB_00872): Methylmalonyl-CoA mutase [K01847; EC 5.4.99.2]
* CKCBHOJB_00873: putative GTPase [K07588; EC 3.6.5.-]
